geraniol and geranial biosynthesis

Organism: Rosa multiflora
Source: RmultifloraCyc enzyme list, placed on PMN pathways by enzyme name (computationally predicted pathway/genome database)

Identifier: PWY-5829
Synonyms: citral biosynthesis
Pathway class: Monoterpenoid Biosynthesis
Linked pathways: geraniol -> geranyl acetate biosynthesis; geranyl diphosphate -> geranyl diphosphate biosynthesis
Expected taxonomic range: Viridiplantae
Expected taxonomic range: Viridiplantae
References: PMID 17683737, 15184006, 15680986, 20438135, 12481088, 17187833, 17230350, 14657409, 15680985, 16150417, 17592476

Summary (from the reference record of this pathway):
Natural essential oils contain monoterpenes as one of their major constituents. The oil accumulates in glands found in leaves, petals and trichomes, and geraniol is an acyclic monoterpene alcohol that is found in the essential oils of Cymbopogon citratus lemon grass [PMID 17230350], Zingiber officinale ginger [PMID 11743782] and Ocimum basilicum basil [PMID 14657409]. It is also emitted from flowers of many plant species with an intense rose scent. In the camphor tree Cinnamomum tenuipile the leaves accumulate almost 86-98% geraniol in their essential oil [PMID 15680985]. geraniol decreases the acitivity of a key polyamine biosynthesis enzyme, ornithine decarboxylase which is enhanced during cancer growth. The antiproliferative properties of geraniol are based on its inhibitory effect on polyamine metabolism. The oxidation products of geraniol, geranial and neral are often found together,this mixture is also called citral which imparts the characteristic 'lemon' flavor to the oils. Citral is a valuable flavor and scent regent used extensively in food and perfume industry [PMID 16150417], geraniol is also the key precursor of nerol, citronellol and their esters. Many plant enzymes that participate in the biosynthetic pathways of oil compounds have been characterized. geraniol is synthesized from geranyl diphosphate and geraniol synthase (GES) enzyme catalyzing this conversion has been isolated from many species. The flavor and aroma of Solanum lycopersicum has been modified by metabolic engineering of the basil GES gene under the control of the tomato ripening specific polygalactouronase promoter and successfully increased the monoterpene content [PMID 17592476].

Steps:
1. geranyl diphosphate + H2O => geraniol + diphosphate (EC 4.2.3.-; RXN-8618)
   no enzyme is linked to this step in the database
2. NADP+ + geraniol => H+ + NADPH + geranial (EC 1.1.1.183; GERANIOL-DEHYDROGENASE-RXN)
   enzyme: geraniol dehydrogenase, encoded by RMU_SC0007929.1_G000001, RMU_SC0003439.1_G000010, RMU_SC0003645.1_G000002, RMU_CO8454251.1_G000001, RMU_SSC0000422.1_G000013, RMU_SSC0000422.1_G000015
3. geranial <=> neral (RXN-9193; spontaneous)

Genes (6): RMU_SC0007929.1_G000001, RMU_SC0003439.1_G000010, RMU_SC0003645.1_G000002, RMU_CO8454251.1_G000001, RMU_SSC0000422.1_G000013, RMU_SSC0000422.1_G000015
